Isopentenyl diphosphate biosynthesis via DXP pathway in Psychrobacter piechaudii

Class: Isoprenoid biosynthesis. Proteins placed by automatic annotation (unreviewed entries).

Sub-pathway: isopentenyl diphosphate from 1-deoxy-D-xylulose 5-phosphate
Step 1 of 6: 1-deoxy-D-xylulose-5-phosphate reductoisomerase (EC 1.1.1.267). Genes: dxr (A1232T_00826, A0A1R4GNN8)
  2-C-methyl-D-erythritol 4-phosphate + NADP(+) = 1-deoxy-D-xylulose 5-phosphate + NADPH + H(+) [RHEA:13717]
Step 2 of 6: 2-C-methyl-D-erythritol 4-phosphate cytidylyltransferase (EC 2.7.7.60). Genes: ispD (A1232T_01160, A0A1R4GSM0)
  2-C-methyl-D-erythritol 4-phosphate + CTP + H(+) = 4-CDP-2-C-methyl-D-erythritol + diphosphate [RHEA:13429]
Step 3 of 6: 4-(cytidine 5'-diphospho)-2-C-methyl-D-erythritol kinase (EC 2.7.1.148). Genes: ispE (A1232T_00805, A0A1R4GNA5)
  4-CDP-2-C-methyl-D-erythritol + ATP = 4-CDP-2-C-methyl-D-erythritol 2-phosphate + ADP + H(+) [RHEA:18437]
Step 4 of 6: 2-C-methyl-D-erythritol 2,4-cyclodiphosphate synthase (EC 4.6.1.12). Genes: ispF (A1232T_01744, A0A1R4GWF6)
  4-CDP-2-C-methyl-D-erythritol 2-phosphate = 2-C-methyl-D-erythritol 2,4-cyclic diphosphate + CMP [RHEA:23864]
Step 5 of 6: (E)-4-hydroxy-3-methylbut-2-enyl-diphosphate synthase (flavodoxin) (EC 1.17.7.3). Genes: ispG (A1232T_01577, A0A1R4GVP8)
  (2E)-4-hydroxy-3-methylbut-2-enyl diphosphate + oxidized [flavodoxin] + H2O + 2 H(+) = 2-C-methyl-D-erythritol 2,4-cyclic diphosphate + reduced [flavodoxin] [RHEA:43604]
Step 6 of 6: 4-hydroxy-3-methylbut-2-enyl diphosphate reductase (EC 1.17.7.4). Genes: ispH (A1232T_00941, A0A1R4GQ31)
  dimethylallyl diphosphate + 2 oxidized [2Fe-2S]-[ferredoxin] + H2O = (2E)-4-hydroxy-3-methylbut-2-enyl diphosphate + 2 reduced [2Fe-2S]-[ferredoxin] + 2 H(+) [RHEA:24825]
  isopentenyl diphosphate + 2 oxidized [2Fe-2S]-[ferredoxin] + H2O = (2E)-4-hydroxy-3-methylbut-2-enyl diphosphate + 2 reduced [2Fe-2S]-[ferredoxin] + 2 H(+) [RHEA:24488]
